(S)-allantoin degradation in Streptomyces fulvorobeus

Class: Nitrogen metabolism. Proteins placed by automatic annotation (unreviewed entries).

Sub-pathway: (S)-ureidoglycolate from allantoate (aminidohydrolase route)
Step 1 of 1: allantoicase (EC 3.5.3.4). Genes: alc_1 (Sfulv_20230, A0A7J0C3Z5), alc_2 (Sfulv_49820, A0A7J0CCD0)
  allantoate + H2O = (S)-ureidoglycolate + urea [RHEA:11016]
